Isoleucine, leucine, valine biosynthesis in Pseudalgibacter alginicilyticus HZ22

Genome GCF_001310225.1 (Bacteroidota); 10 of 11 orthologous groups present.

- IlvA, Threonine deaminase (COG1171; EC 4.3.1.19): APS56_RS08750 (WP_054727255.1, 421 aa)
- IlvB, Acetolactate synthase large subunit (COG0028; EC 2.2.1.6): APS56_RS08765 (WP_054731291.1, 577 aa)
- IlvH, Acetolactate synthase small subunit (COG0440; EC 2.2.1.6): APS56_RS08760 (WP_054727260.1, 177 aa)
- IlvC, Ketol-acid reductoisomerase (COG0059; EC 1.1.1.86): APS56_RS08755 (WP_054727257.1, 491 aa)
- IlvD, Dihydroxyacid dehydratase (COG0129; EC 4.2.1.9): APS56_RS08770 (WP_054727262.1, 560 aa)
- LeuA, Isopropylmalate synthase (COG0119; EC 2.3.3.13): APS56_RS01905 (WP_054724254.1, 506 aa), APS56_RS04530 (WP_054725222.1, 287 aa), APS56_RS07445 (WP_082379293.1, 392 aa)
- LeuC, 3-isopropylmalate dehydratase large subunit (COG0065; EC 4.2.1.33): APS56_RS03210 (WP_054724717.1, 470 aa)
- LeuD, 3-isopropylmalate dehydratase small subunit (COG0066; EC 4.2.1.33): APS56_RS03205 (WP_054724715.1, 199 aa)
- IlvE, Branched-chain amino acid aminotransferase (COG0115; EC 2.6.1.42): APS56_RS04455 (WP_054725172.1, 354 aa), APS56_RS15815 (WP_054731443.1, 280 aa)
- AspB, Alanine aminotransferase (COG0436; EC 2.6.1.2): APS56_RS07320 (WP_054726659.1, 381 aa), APS56_RS08285 (WP_054727092.1, 394 aa), APS56_RS14770 (WP_054730030.1, 396 aa)
Not found in this genome: TyrB (COG1448)
